Reactions with no subsystem in unclassified Christensenellaceae-Catabacteriaceae (metagenomic species pangenome msp_1094) (part 2 of 2)
Subsystem of Gut microbiome atlas model msp_1094, a genome-scale metabolic model of unclassified Christensenellaceae-Catabacteriaceae (metagenomic species pangenome msp_1094). It holds 316 reactions.

152. murein L,D-carboxypeptidase (murein4p3p) (periplasm) (rxn08929), EC 3.4.17.13
   H2O + two linked disacharide tetrapeptide and tripeptide murein units (uncrosslinked, middle of chain) ⇌ D-Alanine + two linked disacharide tripeptide murein units (uncrosslinked, middle of chain)  (cytosol)

153. murein D,D-endopeptidase (murein5px4p) (periplasm) (rxn08897)
   H2O + two disacharide linked murein units, pentapeptide crosslinked tetrapeptide (A2pm->D-ala) (middle of chain) ⇌ two linked disacharide pentapeptide and tetrapeptide murein units (uncrosslinked, middle of chain)  (cytosol)

154. 5'-ribonucleotide phosphohydrolase (rxn05050), EC 3.1.3.5
   H2O + 5'-Ribonucleotide → Phosphate + H+ + Ribonucleoside  (cytosol)

155. S-prenyl-L-cysteine:oxygen oxidoreductase (rxn05089), EC 1.8.3.5
   H2O + O2 + Prenyl-L-cysteine → H2O2 + L-Cysteine + Prenal  (cytosol)

156. APSPTi (rxn05256), EC 1.8.4.10
   APS + trdrd → AMP + Sulfite + trdox  (cytosol)

157. cysteine synthase (Thiosulfate) (rxn05733), EC 4.2.99.8, 2.5.1.47, 2.5.1.49
   H2S2O3 + O-Acetyl-L-serine + trdrd → Acetate + Sulfite + L-Cysteine + trdox  (cytosol)

158. Chloride:hydrogen-peroxide oxidoreductase (rxn05762), EC 1.11.1.10
   H2O2 + 2 Cl- + 2 RH ⇌ 2 H2O + 2 RCl  (cytosol)

159. chloride:hydrogen-peroxide oxidoreductase (rxn13963), EC 1.11.1.10
   H2O2 + Cl- + RH ⇌ 2 H2O + RCl  (cytosol)

160. rxn05778, EC 1.4.1.1, 1.4.1.2, 1.4.1.3, 1.4.1.4, 1.4.1.5, 1.4.1.7, 1.4.1.8, 1.4.1.9, 1.4.1.10, 1.4.1.12, 1.4.1.15, 1.4.1.19, 1.4.1.20
   NADH + NH3 + 2-Oxo acid → H2O + NAD + alpha-Amino acid  (cytosol)

161. rxn05779, EC 1.4.1.1, 1.4.1.2, 1.4.1.3, 1.4.1.4, 1.4.1.5, 1.4.1.7, 1.4.1.8, 1.4.1.9, 1.4.1.10, 1.4.1.12, 1.4.1.15, 1.4.1.19, 1.4.1.20
   NADPH + NH3 + 2-Oxo acid → H2O + NADP + alpha-Amino acid  (cytosol)

162. Aldehyde:NAD+ oxidoreductase (rxn05853), EC 1.2.1.3
   H2O + NAD + RCHO → NADH + Carboxylic acid + 2 H+  (cytosol)

163. Acyl phosphate phosphohydrolase (rxn05854), EC 3.6.1.7
   H2O + Acyl phosphate → Phosphate + Carboxylic acid + 2 H+  (cytosol)

164. Secondary_alcohol:NAD+ oxidoreductase (rxn05872), EC 1.1.1.1
   NADH + H+ + Ketone → NAD + Secondary alcohol  (cytosol)

165. Orthophosphoric-monoester phosphohydrolase (alkaline optimum) (rxn05874), EC 3.1.3.1, 3.1.3.2
   H2O + Phosphate monoester → Phosphate + Alcohol + H+  (cytosol)

166. L-Histidinal:NAD+ oxidoreductase (rxn05934), EC 1.1.1.23
   2 NADH + H+ + L-Histidine → H2O + 2 NAD + L-Histidinal  (cytosol)

167. 2-Lysophosphatidylcholine acylhydrolase (rxn05962), EC 3.1.1.5
   2 H2O + Lecithin → 2 Carboxylic acid + 2 H+ + Glycerophosphocholine  (cytosol)

168. triacylglycerol acylhydrolase (rxn05990), EC 3.1.1.3, 3.1.1.34, 3.1.1.79
   H2O + Triglyceride → Carboxylic acid + H+ + 1,2-Diacyl-sn-glycerol  (cytosol)

169. 1,2-Diacyl-sn-glycerol acylhydrolase (rxn06218), EC 3.1.1.3
   H2O + 1,2-Diacyl-sn-glycerol → Carboxylic acid + H+ + 2-Glyceride  (cytosol)

170. NADH:ubiquinone oxidoreductase (rxn06108), EC 1.6.5.3
   NADH + H+ + Q → NAD + QH2  (cytosol)

171. 1-Haloalkane halidohydrolase (rxn06155), EC 3.8.1.5
   H2O + 1-Haloalkane ⇌ H+ + 1-Alcohol + Halide  (cytosol)

172. (S)-2-haloacid halidohydrolase (rxn06500), EC 3.8.1.2, 3.8.1.10
   H2O + (S)-2-Haloacid ⇌ 2 H+ + Halide + (R)-2-Hydroxyacid  (cytosol)

173. tRNA-uridine uracilmutase (rxn06298), EC 5.4.99.12
   tRNA uridine → tRNA pseudouridine  (cytosol)

174. (3R)-3-Hydroxyacyl-CoA hydro-lyase (rxn06347), EC 4.2.1.17
   (R)-3-Hydroxyacyl-CoA ⇌ H2O + cis-2,3-Dehydroacyl-CoA  (cytosol)

175. rxn06394, EC 3.2.1.18
   H2O + GM3 → Neu5Ac + LacCer  (cytosol)

176. tRNA-guanine:queuine tRNA-ribosyltransferase (rxn06485), EC 2.4.2.29
   Base Q + tRNA guanine → H+ + Guanine + tRNA queuine  (cytosol)

177. Monocarboxylic acid amide amidohydrolase (rxn06522), EC 3.5.1.4
   H2O + Monocarboxylic acid amide → NH3 + Carboxylic acid  (cytosol)

178. NADH:protein-disulfide oxidoreductase (rxn06525), EC 1.8.1.8
   NAD + Protein dithiol → NADH + H+ + Protein disulfide  (cytosol)

179. NADPH:protein-disulfide oxidoreductase (rxn06526), EC 1.8.1.8
   NADP + Protein dithiol ⇌ NADPH + H+ + Protein disulfide  (cytosol)

180. S-(2-Hydroxyacyl)glutathione hydrolase (rxn06584), EC 3.1.2.6
   H2O + S-(2-Hydroxyacyl)glutathione → GSH + 2-Hydroxy carboxylate  (cytosol)

181. Aminoacyl-tRNA aminoacylhydrolase (rxn06624), EC 3.1.1.29
   H2O + N-Substituted aminoacyl-tRNA → H+ + tRNA + N-Substituted amino acid  (cytosol)

182. 2'-Deoxyribonucleoside triphosphate:oxydized-thioredoxin (rxn06648), EC 1.17.4.2
   Ribonucleoside triphosphate + trdrd → H2O + 2'-Deoxyribonucleoside triphosphate + trdox  (cytosol)

183. Biotin:apo-[acetyl-CoA:carbondioxide ligase (ADP-forming)] ligase (rxn06726), EC 6.3.4.15
   ATP + H+ + BIOT + Apo-[acetyl-CoA carboxylase] → PPi + AMP + Holo-[acetyl-CoA carboxylase]  (cytosol)

184. rxn06760, EC 3.2.1.18
   H2O + GD1a → Neu5Ac + GM1  (cytosol)

185. D-Galactosyl-N-acetyl-D-galactosaminyl-(N-acetylneuraminyl)-D- (rxn06751), EC 3.2.1.23
   H2O + GM1 → Galactose + GM2  (cytosol)

186. rxn06752, EC 3.2.1.18
   H2O + GM2 → Neu5Ac + GA2  (cytosol)

187. Formate acetyltransferase-glycine (rxn06768), EC 1.97.1.4
   S-Adenosyl-L-methionine + Dihydroflavodoxin + [Formate C-acetyltransferase]-glycine ⇌ L-Methionine + 5'-Deoxyadenosine + Flavodoxin semiquinone + [Formate C-acetyltransferase]-glycin-2-yl radical  (cytosol)

188. rxn06889, EC 1.1.1.1
   cis-3-Chloro-2-propene-1-ol → 2 H+ + cis-3-Chloroallyl aldehyde  (cytosol)

189. rubredoxin:superoxide oxidoreductase (rxn06958), EC 1.15.1.2
   2 H+ + O2- + Reduced rubredoxin ⇌ H2O2 + Oxidized rubredoxin  (cytosol)

190. rxn07056, EC 3.5.1.1, 3.5.1.2, 3.5.1.3, 3.5.1.4, 3.5.1.5, 3.5.1.6, 3.5.1.12, 3.5.1.19, 3.5.1.20, 3.5.1.29, 3.5.1.30, 3.5.1.35, 3.5.1.38, 3.5.1.42, 3.5.1.43, 3.5.1.44
   H2O + Amide → NH3 + Carboxylic acid  (cytosol)

191. NADH:quinone oxidoreductase (rxn07251), EC 1.6.5.2
   NADH + H+ + Chinone → NAD + Quinol  (cytosol)

192. 3-oxoacyl-[acyl-carrier-protein] reductase (n-C12:1) (rxn07987), EC 1.1.1.100
   NADPH + H+ + 3-oxo-cis-dodec-5-enoyl-[acyl-carrier protein] → NADP + (R)-3-hydroxy-cis-dodec-5-enoyl-[acyl-carrier protein]  (cytosol)

193. 3-oxoacyl-[acyl-carrier-protein] reductase (n-C14:1) (rxn07989), EC 1.1.1.100
   NADPH + H+ + 3-oxo-cis-myristol-7-eoyl-[acyl-carrier protein] → NADP + (R)-3-hydroxy-cis-myristol-7-eoyl-[acyl-carrier protein]  (cytosol)

194. 3-oxoacyl-[acyl-carrier-protein] reductase (n-C16:1) (rxn07991), EC 1.1.1.100
   NADPH + H+ + 3-oxo-cis-palm-9-eoyl-[acyl-carrier protein] → NADP + (R)-3-hydroxy-cis-palm-9-eoyl-[acyl-carrier protein]  (cytosol)

195. 3-oxoacyl-[acyl-carrier-protein] reductase (n-C18:0) (rxn07992), EC 1.1.1.100
   NADPH + H+ + 3-Oxooctadecanoyl-[acyl-carrier protein] → NADP + R-3-Hydroxyoctadecanoyl-acyl-carrierprotein-  (cytosol)

196. 3-oxoacyl-[acyl-carrier-protein] reductase (n-C18:1) (rxn07993), EC 1.1.1.100
   NADPH + H+ + 3-oxo-cis-vacc-11-enoyl-[acyl-carrier protein] → NADP + (R)-3-hydroxy-cis-vacc-11-enoyl-[acyl-carrier protein]  (cytosol)

197. 3-oxoacyl-[acyl-carrier-protein] reductase (n-C4:0) (rxn07994), EC 1.1.1.100
   NADPH + H+ + Acetoacetyl-ACP → NADP + (R)-3-Hydroxyacyl-[acyl-carrier protein]  (cytosol)

198. diacylglycerol kinase (n-C12:0) (rxn08294), EC 2.7.1.107
   ATP + 1,2-Diacyl-sn-glycerol didodecanoyl → ADP + 1,2-didodecanoyl-sn-glycerol 3-phosphate  (cytosol)

199. diacylglycerol kinase (n-C14:0) (rxn08295), EC 2.7.1.107
   ATP + 1,2-Diacyl-sn-glycerol ditetradecanoyl → ADP + 1,2-ditetradecanoyl-sn-glycerol 3-phosphate  (cytosol)

200. diacylglycerol kinase (n-C14:1) (rxn08296), EC 2.7.1.107
   ATP + 1,2-Diacyl-sn-glycerol ditetradec-7-enoyl → ADP + 1,2-ditetradec-7-enoyl-sn-glycerol 3-phosphate  (cytosol)

201. diacylglycerol kinase (n-C16:0) (rxn08297), EC 2.7.1.107
   ATP + 1,2-Diacyl-sn-glycerol dihexadecanoyl → ADP + 1,2-dihexadecanoyl-sn-glycerol 3-phosphate  (cytosol)

202. diacylglycerol kinase (n-C16:1) (rxn08298), EC 2.7.1.107
   ATP + 1,2-Diacyl-sn-glycerol dihexadec-9-enoyl → ADP + 1,2-dihexadec-9-enoyl-sn-glycerol 3-phosphate  (cytosol)

203. diacylglycerol kinase (n-C18:0) (rxn08299), EC 2.7.1.107
   ATP + 1,2-Diacyl-sn-glycerol dioctadecanoyl → ADP + 1,2-dioctadecanoyl-sn-glycerol 3-phosphate  (cytosol)

204. diacylglycerol kinase (n-C18:1) (rxn08300), EC 2.7.1.107
   ATP + 1,2-Diacyl-sn-glycerol dioctadec-11-enoyl → ADP + 1,2-dioctadec-11-enoyl-sn-glycerol 3-phosphate  (cytosol)

205. 3-hydroxyacyl-CoA dehydratase (3-hydroxyoctadecanoyl-CoA) (rxn08413), EC 4.2.1.17
   H2O + (2E)-Octadecenoyl-CoA → (S)-3-Hydroxyoctadecanoyl-CoA  (cytosol)

206. Glycerophosphodiester phosphodiesterase (Glycerophosphoserine) (rxn08668), EC 3.1.4.46
   H2O + Glycerophosphoserine → L-Serine + Glycerol-3-phosphate  (cytosol)

207. Phosphatidylserine syntase (n-C12:0) (rxn09205), EC 2.7.8.8
   L-Serine + CDP-1,2-didodecanoylglycerol → CMP + H+ + phosphatidylserine didodecanoyl  (cytosol)

208. Phosphatidylserine decarboxylase (n-C12:0) (rxn09197), EC 4.1.1.65
   2 H+ + phosphatidylserine didodecanoyl ⇌ CO2 + phosphatidylethanolamine didodecanoyl  (cytosol)

209. Phosphatidylserine syntase (n-C14:0) (rxn09206), EC 2.7.8.8
   L-Serine + CDP-1,2-ditetradecanoylglycerol → CMP + H+ + phosphatidylserine ditetradecanoyl  (cytosol)

210. Phosphatidylserine decarboxylase (n-C14:0) (rxn09198), EC 4.1.1.65
   2 H+ + phosphatidylserine ditetradecanoyl ⇌ CO2 + phosphatidylethanolamine ditetradecanoyl  (cytosol)

211. Phosphatidylserine syntase (n-C14:1) (rxn09207), EC 2.7.8.8
   L-Serine + CDP-1,2-ditetradec-7-enoylglycerol → CMP + H+ + phosphatidylserine ditetradec-7-enoyl  (cytosol)

212. Phosphatidylserine decarboxylase (n-C14:1) (rxn09199), EC 4.1.1.65
   2 H+ + phosphatidylserine ditetradec-7-enoyl ⇌ CO2 + phosphatidylethanolamine ditetradec-7-enoyl  (cytosol)

213. Phosphatidylserine syntase (n-C16:0) (rxn09208), EC 2.7.8.8
   L-Serine + CDP-1,2-dihexadecanoylglycerol → CMP + H+ + phosphatidylserine dihexadecanoyl  (cytosol)

214. Phosphatidylserine decarboxylase (n-C16:0) (rxn09200), EC 4.1.1.65
   2 H+ + phosphatidylserine dihexadecanoyl ⇌ CO2 + phosphatidylethanolamine dihexadecanoyl  (cytosol)

215. Phosphatidylserine syntase (n-C16:1) (rxn09209), EC 2.7.8.8
   L-Serine + CDP-1,2-dihexadec-9-enoylglycerol → CMP + H+ + phosphatidylserine dihexadec-9-enoyl  (cytosol)

216. Phosphatidylserine decarboxylase (n-C16:1) (rxn09201), EC 4.1.1.65
   2 H+ + phosphatidylserine dihexadec-9-enoyl ⇌ CO2 + phosphatidylethanolamine dihexadec-9enoyl  (cytosol)

217. Phosphatidylserine syntase (n-C18:0) (rxn09210), EC 2.7.8.8
   L-Serine + CDP-1,2-dioctadecanoylglycerol → CMP + H+ + phosphatidylserine dioctadecanoyl  (cytosol)

218. Phosphatidylserine decarboxylase (n-C18:0) (rxn09202), EC 4.1.1.65
   2 H+ + phosphatidylserine dioctadecanoyl ⇌ CO2 + phosphatidylethanolamine dioctadecanoyl  (cytosol)

219. Phosphatidylserine syntase (n-C18:1) (rxn09211), EC 2.7.8.8
   L-Serine + CDP-1,2-dioctadec-11-enoylglycerol → CMP + H+ + phosphatidylserine dioctadec-11-enoyl  (cytosol)

220. Phosphatidylserine decarboxylase (n-C18:1) (rxn09203), EC 4.1.1.65
   2 H+ + phosphatidylserine dioctadec-11-enoyl ⇌ CO2 + phosphatidylethanolamine dioctadec-11-enoyl  (cytosol)

221. Phosphatidylserine syntase (Ecoli) (rxn10111), EC 2.7.8.8
   L-Serine + CDP-diacylglycerol → CMP + phosphatidylserine (Ecoli)  (cytosol)

222. Phosphatidylserine decarboxylase (Ecoli) (rxn10110), EC 4.1.1.65
   H+ + phosphatidylserine (Ecoli) → CO2 + Phosphatidylethanolamine (Ecoli)  (cytosol)

223. isoheptadecanoyl-CDPdiacylglycerol-serine O-phosphatidyltransferase (rxn10226), EC 2.7.8.8
   L-Serine + CDP-1,2-diisoheptadecanoylglycerol → CMP + H+ + Diisoheptadecanoylphosphatidylserine  (cytosol)

224. anteisoheptadecanoyl-CDPdiacylglycerol-serine O-phosphatidyltransferase (rxn10227), EC 2.7.8.8
   L-Serine + CDP-1,2-dianteisoheptadecanoylglycerol → CMP + H+ + Dianteisoheptadecanoylphosphatidylserine  (cytosol)

225. isotetradecanoyl-CDPdiacylglycerol-serine O-phosphatidyltransferase (rxn10228), EC 2.7.8.8
   L-Serine + CDP-1,2-diisotetradecanoylglycerol → CMP + H+ + Diisotetradecanoylphosphatidylserine  (cytosol)

226. isopentadecanoyl-CDPdiacylglycerol-serine O-phosphatidyltransferase (rxn10229), EC 2.7.8.8
   L-Serine + CDP-1,2-diisopentadecanoylglycerol → CMP + H+ + Diisopentadecanoylphosphatidylserine  (cytosol)

227. anteisopentadecanoyl-CDPdiacylglycerol-serine O-phosphatidyltransferase (rxn10230), EC 2.7.8.8
   L-Serine + CDP-1,2-dianteisopentadecanoylglycerol → CMP + H+ + Dianteisopentadecanoylphosphatidylserine  (cytosol)

228. isohexadecanoyl-CDPdiacylglycerol-serine O-phosphatidyltransferase (rxn10231), EC 2.7.8.8
   L-Serine + CDP-1,2-diisohexadecanoylglycerol → CMP + H+ + Diisohexadecanoylphosphatidylserine  (cytosol)

229. Lysophospholipase L1 (2-acylglycerophosphoethanolamine, n-C12:0) (periplasm) (rxn08803), EC 3.1.1.5
   H2O + 1-Acyl-sn-glycero-3-phosphoethanolamine dodecanoyl → H+ + Glycerophosphoethanolamine + ddca  (cytosol)

230. Lysophospholipase L1 (2-acylglycerophosphoethanolamine, n-C14:0) (periplasm) (rxn08804), EC 3.1.1.5
   H2O + 1-Acyl-sn-glycero-3-phosphoethanolamine tetradecanoyl → H+ + Glycerophosphoethanolamine + Myristic acid  (cytosol)

231. Lysophospholipase L1 (2-acylglycerophosphoethanolamine, n-C14:1) (periplasm) (rxn08805), EC 3.1.1.5
   H2O + 1-Acyl-sn-glycero-3-phosphoethanolamine tetradec-7-enoyl → H+ + Glycerophosphoethanolamine + tetradecenoate  (cytosol)

232. Lysophospholipase L1 (2-acylglycerophosphoethanolamine, n-C16:0) (periplasm) (rxn08806), EC 3.1.1.5
   H2O + 1-Acyl-sn-glycero-3-phosphoethanolamine hexadecanoyl → H+ + Palmitate + Glycerophosphoethanolamine  (cytosol)

233. Lysophospholipase L1 (2-acylglycerophosphoethanolamine, n-C16:1) (periplasm) (rxn08807), EC 3.1.1.5
   H2O + 1-Acyl-sn-glycero-3-phosphoethanolamine hexadec-9-enoyl → H+ + Glycerophosphoethanolamine + hexadecenoate  (cytosol)

234. Lysophospholipase L1 (2-acylglycerophosphoethanolamine, n-C18:0) (periplasm) (rxn08808), EC 3.1.1.5
   H2O + H+ + L-2-Lysophosphatidylethanolamine → Glycerophosphoethanolamine + ocdca  (cytosol)

235. Lysophospholipase L1 (2-acylglycerophosphoethanolamine, n-C18:1) (periplasm) (rxn08809), EC 3.1.1.5
   H2O + L-2-Lysophosphatidylethanolamine → H+ + Glycerophosphoethanolamine + octadecenoate  (cytosol)

236. Lysophospholipase L1 (2-acylglycerophosphoglycerol, n-C12:0) (periplasm) (rxn08810), EC 3.1.1.5
   H2O + 1-Acyl-sn-glycero-3-phosphoglycerol dodecanoyl → H+ + ddca + Glycerophosphoglycerol  (cytosol)

237. Glycerophosphodiester phosphodiesterase (Glycerophosphoglycerol) (rxn08669), EC 3.1.4.46
   H2O + Glycerophosphoglycerol → Glycerol-3-phosphate + Glycerol  (cytosol)

238. Lysophospholipase L1 (2-acylglycerophosphoglycerol, n-C14:0) (periplasm) (rxn08811), EC 3.1.1.5
   H2O + 1-Acyl-sn-glycero-3-phosphoglycerol tetradecanoyl → H+ + Glycerophosphoglycerol + Myristic acid  (cytosol)

239. Lysophospholipase L1 (2-acylglycerophosphoglycerol, n-C14:1) (periplasm) (rxn08812), EC 3.1.1.5
   H2O + 1-Acyl-sn-glycero-3-phosphoglycerol tetradec-7-enoyl → H+ + Glycerophosphoglycerol + tetradecenoate  (cytosol)

240. Lysophospholipase L1 (2-acylglycerophosphoglycerol, n-C16:0) (periplasm) (rxn08813), EC 3.1.1.5
   H2O + 1-Acyl-sn-glycero-3-phosphoglycerol hexadecanoyl → H+ + Palmitate + Glycerophosphoglycerol  (cytosol)

241. Lysophospholipase L1 (2-acylglycerophosphoglycerol, n-C16:1) (periplasm) (rxn08814), EC 3.1.1.5
   H2O + 1-Acyl-sn-glycero-3-phosphoglycerol hexadec-9-enoyl → H+ + Glycerophosphoglycerol + hexadecenoate  (cytosol)

242. Lysophospholipase L1 (2-acylglycerophosphoglycerol, n-C18:0) (periplasm) (rxn08815), EC 3.1.1.5
   H2O + 1-Acyl-sn-glycero-3-phosphoglycerol octadecanoyl → H+ + ocdca + Glycerophosphoglycerol  (cytosol)

243. Lysophospholipase L1 (2-acylglycerophosphoglycerol, n-C18:1) (periplasm) (rxn08816), EC 3.1.1.5
   H2O + 1-Acyl-sn-glycero-3-phosphoglycerol octadec-11-enoyl → H+ + Glycerophosphoglycerol + octadecenoate  (cytosol)

244. Lysophospholipase L2 (2-acylglycerophosphotidate, n-C12:0) (rxn08817), EC 3.1.1.5
   H2O + 2-dodecanoyl-sn-glycerol 3-phosphate → H+ + Glycerol-3-phosphate + ddca  (cytosol)

245. Lysophospholipase L2 (2-acylglycerophosphotidate, n-C14:0) (rxn08818), EC 3.1.1.5
   H2O + 2-tetradecanoyl-sn-glycerol 3-phosphate → H+ + Glycerol-3-phosphate + Myristic acid  (cytosol)

246. Lysophospholipase L2 (2-acylglycerophosphotidate, n-C14:1) (rxn08819), EC 3.1.1.5
   H2O + 2-tetradec-7-enoyl-sn-glycerol 3-phosphate → H+ + Glycerol-3-phosphate + tetradecenoate  (cytosol)

247. Lysophospholipase L2 (2-acylglycerophosphotidate, n-C16:0) (rxn08820), EC 3.1.1.5
   H2O + 2-hexadecanoyl-sn-glycerol 3-phosphate → H+ + Glycerol-3-phosphate + Palmitate  (cytosol)

248. Lysophospholipase L2 (2-acylglycerophosphotidate, n-C16:1) (rxn08821), EC 3.1.1.5
   H2O + 2-hexadec-9-enoyl-sn-glycerol 3-phosphate → H+ + Glycerol-3-phosphate + hexadecenoate  (cytosol)

249. Lysophospholipase L2 (2-acylglycerophosphotidate, n-C18:0) (rxn08822), EC 3.1.1.5
   H2O + 2-octadecanoyl-sn-glycerol 3-phosphate → H+ + Glycerol-3-phosphate + ocdca  (cytosol)

250. Lysophospholipase L2 (2-acylglycerophosphotidate, n-C18:1) (rxn08823), EC 3.1.1.5
   H2O + 2-octadec-11-enoyl-sn-glycerol 3-phosphate → H+ + Glycerol-3-phosphate + octadecenoate  (cytosol)

251. Lysophospholipase L2 (2-acylglycerophosphoethanolamine, n-C12:0) (rxn08838), EC 3.1.1.5
   H2O + 2-Acyl-sn-glycero-3-phosphoethanolamine dodecanoyl → H+ + Glycerophosphoethanolamine + ddca  (cytosol)

252. Lysophospholipase L2 (2-acylglycerophosphoethanolamine, n-C14:0) (rxn08839), EC 3.1.1.5
   H2O + 2-Acyl-sn-glycero-3-phosphoethanolamine tetradecanoyl → H+ + Glycerophosphoethanolamine + Myristic acid  (cytosol)

253. Lysophospholipase L2 (2-acylglycerophosphoethanolamine, n-C14:1) (rxn08840), EC 3.1.1.5
   H2O + 2-Acyl-sn-glycero-3-phosphoethanolamine tetradec-7-enoyl → H+ + Glycerophosphoethanolamine + tetradecenoate  (cytosol)

254. Lysophospholipase L2 (2-acylglycerophosphoethanolamine, n-C16:0) (rxn08841), EC 3.1.1.5
   H2O + 2-Acyl-sn-glycero-3-phosphoethanolamine (n-C16:0) → H+ + Palmitate + Glycerophosphoethanolamine  (cytosol)

255. Lysophospholipase L2 (2-acylglycerophosphoethanolamine, n-C16:1) (rxn08842), EC 3.1.1.5
   H2O + 2-Acyl-sn-glycero-3-phosphoethanolamine hexadec-9-enoyl → H+ + Glycerophosphoethanolamine + hexadecenoate  (cytosol)

256. Lysophospholipase L2 (2-acylglycerophosphoethanolamine, n-C18:0) (rxn08843), EC 3.1.1.5
   H2O + 2-Acyl-sn-glycero-3-phosphoethanolamine (n-C18:0) → H+ + Glycerophosphoethanolamine + ocdca  (cytosol)

257. Lysophospholipase L2 (2-acylglycerophosphoethanolamine, n-C18:1) (rxn08844), EC 3.1.1.5
   H2O + 2-Acyl-sn-glycero-3-phosphoethanolamine octadec-11-enoyl → H+ + Glycerophosphoethanolamine + octadecenoate  (cytosol)

258. Lysophospholipase L2 (2-acylglycerophosphoglycerol, n-C12:0) (rxn08845), EC 3.1.1.5
   H2O + 2-Acyl-sn-glycero-3-phosphoglycerol dodecanoyl → H+ + ddca + Glycerophosphoglycerol  (cytosol)

259. Lysophospholipase L2 (2-acylglycerophosphoglycerol, n-C14:0) (rxn08846), EC 3.1.1.5
   H2O + 2-Acyl-sn-glycero-3-phosphoglycerol tetradecanoyl → H+ + Glycerophosphoglycerol + Myristic acid  (cytosol)

260. Lysophospholipase L2 (2-acylglycerophosphoglycerol, n-C14:1) (rxn08847), EC 3.1.1.5
   H2O + 2-Acyl-sn-glycero-3-phosphoglycerol tetradec-7-enoyl → H+ + Glycerophosphoglycerol + tetradecenoate  (cytosol)

261. Lysophospholipase L2 (2-acylglycerophosphoglycerol, n-C16:0) (rxn08848), EC 3.1.1.5
   H2O + 2-Acyl-sn-glycero-3-phosphoglycerol hexadecanoyl → H+ + Palmitate + Glycerophosphoglycerol  (cytosol)

262. Lysophospholipase L2 (2-acylglycerophosphoglycerol, n-C16:1) (rxn08849), EC 3.1.1.5
   H2O + 2-Acyl-sn-glycero-3-phosphoglycerol hexadec-9-enoyl → H+ + Glycerophosphoglycerol + hexadecenoate  (cytosol)

263. Lysophospholipase L2 (2-acylglycerophosphoglycerol, n-C18:0) (rxn08850), EC 3.1.1.5
   H2O + 2-Acyl-sn-glycero-3-phosphoglycerol octadecanoyl → H+ + ocdca + Glycerophosphoglycerol  (cytosol)

264. Lysophospholipase L2 (2-acylglycerophosphoglycerol, n-C18:1) (rxn08851), EC 3.1.1.5
   H2O + 2-Acyl-sn-glycero-3-phosphoglycerol octadec-11-enoyl → H+ + Glycerophosphoglycerol + octadecenoate  (cytosol)

265. Lysyl-tRNA synthetase (rxn08857), EC 6.1.1.6
   ATP + L-Lysine + H+ + tRNA(Lys) → PPi + AMP + L-Lysine-tRNA (Lys)  (cytosol)

266. murein L,D-carboxypeptidase (murein5px4p) (periplasm) (rxn08926), EC 3.4.17.13
   H2O + two disacharide linked murein units, pentapeptide crosslinked tetrapeptide (A2pm->D-ala) (middle of chain) ⇌ Ala-Ala + two disacharide linked murein units, tripeptide crosslinked tetrapeptide (A2pm->D-ala) (middle of chain)  (cytosol)

267. murein L,D-carboxypeptidase (murein5p5p) (periplasm) (rxn08928), EC 3.4.17.13
   H2O + two linked disacharide pentapeptide murein units (uncrosslinked, middle of chain) ⇌ Ala-Ala + two linked disacharide pentapeptide and tripeptide murein units (uncrosslinked, middle of chain)  (cytosol)

268. 5'-nucleotidase (dIMP) (rxn09010), EC 3.1.3.5
   H2O + dIMP → Phosphate + H+ + Deoxyinosine  (cytosol)

269. Nucleoside triphosphate tripolyhydrolase (rxn09016), EC 3.1.5.1
   H2O + GTP → H+ + Guanosine + Triphosphate  (cytosol)

270. phosphoadenylyl-sulfate reductase (glutaredoxin) (rxn09069), EC 1.8.4.8
   3-phosphoadenylylsulfate + glutaredoxin (reduced) → Adenosine 3-5-bisphosphate + Sulfite + glutaredoxin (oxidized)  (cytosol)

271. Adenosine 3',5'-bisphosphate 3'(2')-phosphohydrolase (rxn00137), EC 3.1.3.7
   H2O + Adenosine 3-5-bisphosphate → Phosphate + AMP + H+  (cytosol)

272. UDP-N-acetyl-D-glucosamine pyrophosphohydrolase (periplasm) (rxn09341), EC 3.6.1.45
   H2O + UDP-N-acetylglucosamine → UMP + N-Acetyl-D-glucosamine1-phosphate  (cytosol)

273. N-acetyl-D-glucosamine 1-phosphatase (periplasm) (rxn08038), EC 3.1.3.10
   H2O + N-Acetyl-D-glucosamine1-phosphate → Phosphate + H+ + N-Acetyl-D-glucosamine  (cytosol)

274. UDPgalactose pyrophosphohydrolase (rxn09348), EC 3.6.1.45
   H2O + UDP-galactose → UMP + D-Galactose 1-phosphate  (cytosol)

275. D-galactose 1-phosphatase (rxn08571), EC 3.1.3.10
   H2O + D-Galactose 1-phosphate → Phosphate + H+ + Galactose  (cytosol)

276. UDP-D-glucuronate pyrophosphohydrolase (periplasm) (rxn09355), EC 3.6.1.45
   H2O + UDPglucuronate → UMP + D-Glucuronate 1-phosphate  (cytosol)

277. L-sorbitol dehydrogenase (L-sorbose-producing) (rxn09395), EC 1.1.1.14
   NADH + H+ + L-Sorbose → NAD + D-Gulitol  (cytosol)

278. glycogen synthase (UDPGlc) (rxn09398), EC 2.4.1.11
   UDP-glucose + glycogen(n-1) ⇌ UDP + Glycogen  (cytosol)

279. glutamate-5-semialdehyde dehydrogenase (rxn09412), EC 1.2.1.41
   NADH + L-Glutamyl 5-phosphate ⇌ NAD + Phosphate + L-Glutamate5-semialdehyde  (cytosol)

280. 3-hydroxyacyl-CoA dehydratase (3-hydroxyhexacosyl-CoA), peroxisomal (rxn09473), EC 4.2.1.17
   H2O + trans-Hexacos-2-enoyl-CoA ⇌ (S)-3-Hydroxyhexacosyl-CoA  (cytosol)

281. mevalonate kinase (gtp) (rxn09615), EC 2.7.1.36
   GTP + Mevalonic acid → GDP + 5-phosphomevalonate  (cytosol)

282. 4-amino-5-hydroxymethyl-2-methylpyrimidine synthetase (rxn09633)
   AIR → Phosphate + Glycolaldehyde + Toxopyrimidine  (cytosol)

283. dihydroxy-acid dehydratase (2,3-dihydroxy-3-methylpentanoate) (rxn09889), EC 4.2.1.9
   2,3-Dihydroxy-3-methylvalerate → H2O + (R)-2-Oxo-3-methylpentanoate  (cytosol)

284. alpha-N-arabinofuranosidase (rxn09988), EC 3.2.1.55
   2 H2O + Arabinan ⇌ 3 L-Arabinose  (cytosol)

285. xylan 1,4-beta-xylosidase (rxn09995), EC 3.2.1.37
   H2O + 1,4-beta-D-Xylan ⇌ Xylose  (cytosol)

286. dCMP deaminase (CMP) (rxn10054), EC 3.5.4.12
   H2O + CMP + H+ → NH3 + UMP  (cytosol)

287. NAD kinase (GTP) (rxn10056), EC 2.7.1.23
   NAD + GTP → NADP + GDP  (cytosol)

288. NAD kinase (dGTP) (rxn10058), EC 2.7.1.23
   NAD + dGTP → NADP + dGDP  (cytosol)

289. NAD kinase (dTTP) (rxn10060), EC 2.7.1.23
   NAD + TTP → NADP + dTDP  (cytosol)

290. cob(I)alamin adenosyltransferase (rxn10091), EC 2.5.1.17
   H2O + ATP + Cbl ⇌ Phosphate + PPi + Calomide  (cytosol)

291. isoheptadecanoyl-phosphatidylserine decarboxylase (rxn10232), EC 4.1.1.65
   CO2 + Diisoheptadecanoylphosphatidylethanolamine → 2 H+ + Diisoheptadecanoylphosphatidylserine  (cytosol)

292. anteisoheptadecanoyl-phosphatidylserine decarboxylase (rxn10233), EC 4.1.1.65
   CO2 + Dianteisoheptadecanoylphosphatidylethanolamine → 2 H+ + Dianteisoheptadecanoylphosphatidylserine  (cytosol)

293. isotetradecanoyl-phosphatidylserine decarboxylase (rxn10234), EC 4.1.1.65
   CO2 + Diisotetradecanoylphosphatidylethanolamine → 2 H+ + Diisotetradecanoylphosphatidylserine  (cytosol)

294. isopentadecanoyl-phosphatidylserine decarboxylase (rxn10235), EC 4.1.1.65
   CO2 + Diisopentadecanoylphosphatidylethanolamine → 2 H+ + Diisopentadecanoylphosphatidylserine  (cytosol)

295. anteisopentadecanoyl-phosphatidylserine decarboxylase (rxn10236), EC 4.1.1.65
   CO2 + Dianteisopentadecanoylphosphatidylethanolamine → 2 H+ + Dianteisopentadecanoylphosphatidylserine  (cytosol)

296. isohexadecanoyl-phosphatidylserine decarboxylase (rxn10237), EC 4.1.1.65
   CO2 + Diisohexadecanoylphosphatidylethanolamine → 2 H+ + Diisohexadecanoylphosphatidylserine  (cytosol)

297. isoheptadecanoyl-Diacylglycerol kinase (rxn10253), EC 2.7.1.107
   ATP + 1,2-Diisoheptadecanoyl-sn-glycerol → ADP + 1,2-diisoheptadecanoyl-sn-glycerol 3-phosphate  (cytosol)

298. anteisoheptadecanoyl-Diacylglycerol kinase (rxn10254), EC 2.7.1.107
   ATP + 1,2-Dianteisoheptadecanoyl-sn-glycerol → ADP + 1,2-dianteisoheptadecanoyl-sn-glycerol 3-phosphate  (cytosol)

299. isotetradecanoyl-Diacylglycerol kinase (rxn10255), EC 2.7.1.107
   ATP + 1,2-Diisotetradecanoyl-sn-glycerol → ADP + 1,2-diisotetradecanoyl-sn-glycerol 3-phosphate  (cytosol)

300. isopentadecanoyl-Diacylglycerol kinase (rxn10256), EC 2.7.1.107
   ATP + 1,2-Diisopentadecanoyl-sn-glycerol → ADP + 1,2-diisopentadecanoyl-sn-glycerol 3-phosphate  (cytosol)

301. anteisopentadecanoyl-Diacylglycerol kinase (rxn10257), EC 2.7.1.107
   ATP + 1,2-Dianteisopentadecanoyl-sn-glycerol → ADP + 1,2-dianteisopentadecanoyl-sn-glycerol 3-phosphate  (cytosol)

302. isohexadecanoyl-Diacylglycerol kinase (rxn10258), EC 2.7.1.107
   ATP + 1,2-Diisohexadecanoyl-sn-glycerol → ADP + 1,2-diisohexadecanoyl-sn-glycerol 3-phosphate  (cytosol)

303. S-Adenosyl-L-methionine:tRNA (guanine-N1-)-methyltransferase (rxn11548), EC 2.1.1.31
   S-Adenosyl-L-methionine + tRNA guanine → S-Adenosyl-homocysteine + H+ + tRNA containing N1-methylguanine  (cytosol)

304. ferrochelatase (rxn12218)
   Fe2+ + Protoporphyrin ⇌ Heme + 2 H+  (cytosol)

305. Gly-Cys aminopeptidase (rxn12844), EC 3.4.11.2
   H2O + Gly-Cys → Glycine + L-Cysteine  (cytosol)

306. Gly-Leu aminopeptidase (rxn12845), EC 3.4.11.2
   H2O + Gly-Leu → Glycine + L-Leucine  (cytosol)

307. Gly-Phe aminopeptidase (rxn12846), EC 3.4.11.2
   H2O + Gly-Phe → Glycine + L-Phenylalanine  (cytosol)

308. Gly-Try aminopeptidase (rxn12847), EC 3.4.11.2
   H2O + Gly-Tyr → Glycine + L-Tyrosine  (cytosol)

309. 3-Hydroxybutyryl-CoA-hydratase (rxn13420)
   H2O + Crotonyl-CoA ⇌ 3-Hydroxybutyryl-CoA  (cytosol)

310. 3-Hydroxybutyryl-CoA-reductase (rxn13421)
   NAD + 3-Hydroxybutyryl-CoA ⇌ NADH + H+ + Acetoacetyl-CoA  (cytosol)

311. ferredoxin-NADP reductase (rxn13705), EC 1.18.1.2
   NADP + H+ + ferrodoxin (reduced form 4:2) ⇌ NADPH + ferrodoxin (oxidized form 4:2)  (cytosol)

312. Spermidine dehydrogenase (rxn13906)
   4-Aminobutanal + 1,3-Propanediamine + FADH2 → H2O + FAD + Spermidine  (cytosol)

313. Peptidoglycan subunit synthesis (rxn13936)
   2 Undecaprenyl-diphospho-N-acetylmuramoyl--N-acetylglucosamine-L-ala-D-glu-meso-2-6-diaminopimeloyl-D-ala-D-ala → 2 H+ + 2 Bactoprenyl diphosphate + two linked disacharide pentapeptide murein units (uncrosslinked, middle of chain)  (cytosol)

314. [enzyme]-S-sulfanylcysteine:tRNA-uridine sulfurtransferase(ATP-hydrolysing) (rxn14132), EC 2.8.1.4
   ATP + tRNA uridine + C15812 ⇌ PPi + AMP + C15811 + tRNA containing s2U  (cytosol)

315. Dolichyl-phosphate-D-mannose:protein O-D-mannosyltransferase (rxn06575), EC 2.4.1.109
   Dolichyl phosphate + O-D-Mannosylprotein → H+ + Protein + Dolichyl phosphate D-mannose  (cytosol)

316. Dolichyl-phosphate-D-mannose:protein O-D-mannosyltransferase (rxn11590), EC 2.4.1.109
   Protein serine + Dolichyl phosphate D-mannose ⇌ Dolichyl phosphate + O-D-Mannosylprotein  (cytosol)